Pathway: Vitamin B6 metabolism - Streptomyces qaidamensis
KEGG pathway stsi00750
Organism: Streptomyces qaidamensis (Prokaryotes > Bacteria > Actinomycetota > Streptomyces)
Projected from a reference pathway through KEGG orthologs, so not all of it need apply to this organism.
Class: Metabolism > Metabolism of cofactors and vitamins

## Reactions
  2-Oxo-3-hydroxy-4-phosphobutanoate <=> O-Phospho-4-hydroxy-L-threonine. O-Phospho-4-hydroxy-L-threonine + 2-Oxoglutarate <=> 2-Oxo-3-hydroxy-4-phosphobutanoate + L-Glutamate (R05085, EC 2.6.1.52). Catalysed by phosphoserine aminotransferase: A4E84_17755.
  Pyridoxine phosphate => Pyridoxal phosphate. Pyridoxine phosphate + Oxygen <=> Hydrogen peroxide + Pyridoxal phosphate (R00278, EC 1.4.3.5). Catalysed by pyridoxamine 5'-phosphate oxidase: A4E84_17475, A4E84_17650.
  D-Ribose 5-phosphate + D-Glyceraldehyde 3-phosphate + L-Glutamine => Pyridoxal phosphate. D-Ribose 5-phosphate + D-Glyceraldehyde 3-phosphate + L-Glutamine <=> Pyridoxal phosphate + L-Glutamate + 3 H2O + Orthophosphate (R10089, EC 4.3.3.6). Catalysed by pyridoxal 5'-phosphate synthase pdxS subunit: A4E84_07475; pyridoxal 5'-phosphate synthase pdxT subunit: A4E84_07470.
  O-Phospho-4-hydroxy-L-threonine => 4-Hydroxy-L-threonine. O-Phospho-4-hydroxy-L-threonine + H2O <=> 4-Hydroxy-L-threonine + Orthophosphate (R05086, EC 4.2.3.1). Catalysed by threonine synthase: A4E84_18050, A4E84_27340.
  Pyridoxine <=> Pyridoxal. Pyridoxine + NADP+ <=> Pyridoxal + NADPH + H+ (R01708, EC 1.1.1.65). Catalysed by pyridoxine 4-dehydrogenase: A4E84_02575, A4E84_38280.
  Pyridoxine <=> Pyridoxal. Pyridoxine + Oxygen <=> Pyridoxal + Hydrogen peroxide (R01711, EC 1.4.3.5). Catalysed by pyridoxamine 5'-phosphate oxidase: A4E84_17475, A4E84_17650.
  Pyridoxamine phosphate => Pyridoxal phosphate. Pyridoxamine phosphate + H2O + Oxygen <=> Pyridoxal phosphate + Ammonia + Hydrogen peroxide (R00277, EC 1.4.3.5). Catalysed by pyridoxamine 5'-phosphate oxidase: A4E84_17475, A4E84_17650.
  Pyridoxamine <=> Pyridoxal. Pyridoxamine + H2O + Oxygen <=> Pyridoxal + Ammonia + Hydrogen peroxide (R01710, EC 1.4.3.5). Catalysed by pyridoxamine 5'-phosphate oxidase: A4E84_17475, A4E84_17650.

## Modules complete in this genome
  Pyridoxal phosphate biosynthesis, R5P + glyceraldehyde-3P + glutamine => pyridoxal-P (M00916)
